Organism: Sus scrofa
Source: Rat Genome Database Pathway Ontology annotations
Evidence codes: ISO sequence orthology

Genes annotated directly (1):
- BCAT2 (branched chain amino acid transaminase 2): ISO PMID:11733007

Pathway: valine, leucine and isoleucine biosynthetic pathway
Those metabolic pathways involved in the synthesis of valine, leucine and isoleucine - the three, dietary essential, branched amino acids.
Identifier: PW:0000072
Parent terms: is a amino acid metabolic pathway (KEGG)
